MapMan bin: Lipid metabolism > glycerolipid biosynthesis > phosphatidylcholine > phosphatidylcholine:diacylglycerol cholinephosphotransferase (PDCT)
Species: Dioscorea dumetorum
Database: MapMan bin assignment (PLAZA 5.0)
Identifier: 5.2.5.7
Parent bin: Lipid metabolism > glycerolipid biosynthesis > phosphatidylcholine

Genes assigned to this bin (2):
- DDU632G0002
- DDU556G0025
